Pathway: Virion - Herpesvirus - Bubalus kerabau (carabao)
KEGG pathway bke03266
Organism: Bubalus kerabau (carabao) (Eukaryotes > Animals > Mammals > Artiodactyla)
Genes are placed on KEGG's reference pathway by orthology. The organism may not use every step.
Only part of this genome's gene assignments is listed here.
Class: Genetic Information Processing > Information processing in viruses

Genes
- IDE (129636837): insulysin [K01408; EC 3.4.24.56]
- NECTIN1 (129628826): poliovirus receptor-related protein 1 [K06081]
- ITGA5 (129655052): integrin alpha 5 [K06484]
- ITGB3 (129648866): integrin beta 3 [K06493]
- NECTIN2 (129631484): poliovirus receptor-related protein 2 [K06531]
- IGF2R (129620232): insulin-like growth factor 2 receptor [K06564]
